# Nucleotide metabolism > purines > ribonucleotide (RN) anabolism

Organism: Daucus carota
Source: MapMan bin assignment (PLAZA 5.0)

Nucleotide metabolism > purines > ribonucleotide (RN) anabolism > phosphoribosyldiphosphate 5-amidotransferase (2):
DCAR_022789, DCAR_022925

Nucleotide metabolism > purines > ribonucleotide (RN) anabolism > adenylosuccinate synthase (2):
- DCAR_016998
- DCAR_013584

Nucleotide metabolism > purines > ribonucleotide (RN) anabolism > glycinamide RN synthetase (GARS) (1):
- DCAR_006665

Nucleotide metabolism > purines > ribonucleotide (RN) anabolism > glycinamide RN transformylase (2):
DCAR_016081, DCAR_027849

Nucleotide metabolism > purines > ribonucleotide (RN) anabolism > formylglycinamidine RN synthase (1):
- DCAR_011724

Nucleotide metabolism > purines > ribonucleotide (RN) anabolism > aminoimidazole RN synthase (2):
- DCAR_027274
- DCAR_024227

Nucleotide metabolism > purines > ribonucleotide (RN) anabolism > aminoimidazole RN carboxylase (3):
- DCAR_028953
- DCAR_001864
- DCAR_028952

Nucleotide metabolism > purines > ribonucleotide (RN) anabolism > N-succinyl 5-aminoimidazole-4-carboxamide RN synthase (1):
- DCAR_012871

Nucleotide metabolism > purines > ribonucleotide (RN) anabolism > adenylosuccinate lyase (1):
DCAR_011784

Nucleotide metabolism > purines > ribonucleotide (RN) anabolism > bifunctional 5-aminoimidazole-4-carboxamide RN transformylase and IMP cyclohydrolase (1):
- DCAR_001294

Identifier: 6.1.1
Parent bin: Nucleotide metabolism > purines
Child terms with annotated genes: Nucleotide metabolism > purines > ribonucleotide (RN) anabolism > phosphoribosyldiphosphate 5-amidotransferase (2); Nucleotide metabolism > purines > ribonucleotide (RN) anabolism > adenylosuccinate synthase (2); Nucleotide metabolism > purines > ribonucleotide (RN) anabolism > glycinamide RN synthetase (GARS) (1); Nucleotide metabolism > purines > ribonucleotide (RN) anabolism > glycinamide RN transformylase (2); Nucleotide metabolism > purines > ribonucleotide (RN) anabolism > formylglycinamidine RN synthase (1); Nucleotide metabolism > purines > ribonucleotide (RN) anabolism > aminoimidazole RN synthase (2); Nucleotide metabolism > purines > ribonucleotide (RN) anabolism > aminoimidazole RN carboxylase (3); Nucleotide metabolism > purines > ribonucleotide (RN) anabolism > N-succinyl 5-aminoimidazole-4-carboxamide RN synthase (1); Nucleotide metabolism > purines > ribonucleotide (RN) anabolism > adenylosuccinate lyase (1); Nucleotide metabolism > purines > ribonucleotide (RN) anabolism > bifunctional 5-aminoimidazole-4-carboxamide RN transformylase and IMP cyclohydrolase (1)
